Klebsiella_quasipneumoniae_IIIF3SW_P1 (RamanLab/Metabolic-Modelling-of-the-ISS-Microbiome): Arginine and proline metabolism
Organism: Klebsiella quasipneumoniae
4 reactions.
The model file names no subsystems; reactions are grouped by the subsystem or pathway that their identifiers have in BiGG, VMH, KEGG or MetaCyc, so a group may be only a fragment of its pathway.

1. L-glutamate 5-semialdehyde dehydratase (spontaneous)
   L-Glutamate5-semialdehyde => H2O + H+ + 1-Pyrroline-5-carboxylate  (cytosol)

2. L-Arginine amidinohydrolase, EC 3.5.3.1
   L-Arginine + H2O => Urea + Ornithine  (cytosol)

3. L-ornithine ammonia-lyase (cyclizing; L-proline-forming), EC 4.3.1.12
   Ornithine => L-Proline + NH3  (cytosol)

4. Agmatine amidinohydrolase, EC 3.5.3.11
   Agmatine + H2O => Putrescine + Urea  (cytosol)